Protoheme biosynthesis in Hyaloperonospora arabidopsidis Emoy2

Class: Porphyrin-containing compound metabolism. Proteins placed by automatic annotation (unreviewed entries).

Other members. Genes: HpaG810540 (M4BVJ6)
